CMP-3-deoxy-D-manno-octulosonate biosynthesis in Adhaeribacter radiodurans

Class: Nucleotide-sugar biosynthesis. Proteins placed by automatic annotation (unreviewed entries).

Sub-pathway: CMP-3-deoxy-D-manno-octulosonate from 3-deoxy-D-manno-octulosonate and CTP
Step 1 of 1: 3-deoxy-manno-octulosonate cytidylyltransferase (EC 2.7.7.38). Genes: kdsB (HUW48_16010, A0A7L7L9D0)
  3-deoxy-alpha-D-manno-oct-2-ulosonate + CTP = CMP-3-deoxy-beta-D-manno-octulosonate + diphosphate [RHEA:23448]
